Pathway: Thiamine metabolism - Streptococcus constellatus subsp. pharyngis C232
KEGG pathway scon00730
Organism: Streptococcus constellatus subsp. pharyngis C232 (Prokaryotes > Bacteria > Bacilli > Streptococcus)
Derived from the reference map by orthology, which does not show that the pathway is active here.
Class: Metabolism > Metabolism of cofactors and vitamins

Reactions:
- Adenylyl-[sulfur-carrier protein] => Thiocarboxy-[sulfur-carrier protein]. [Enzyme]-S-sulfanylcysteine + Adenylyl-[sulfur-carrier protein] + Reduced acceptor <=> AMP + Thiocarboxy-[sulfur-carrier protein] + [Enzyme]-cysteine + Acceptor (R07461, EC 2.8.1.4). Catalysed by tRNA uracil 4-sulfurtransferase: thiI (SCRE_1009).
- Thiamin monophosphate => Thiamine. Thiamin monophosphate + H2O <=> Thiamine + Orthophosphate (R02135, EC 3.1.3.100). Catalysed by ribosome biogenesis GTPase / thiamine phosphate phosphatase: rsgA (SCRE_0188).
- Thiamine => Thiamin diphosphate. ATP + Thiamine <=> AMP + Thiamin diphosphate (R00619, EC 2.7.6.2). Catalysed by thiamine pyrophosphokinase: SCRE_0190.
- Thiamin diphosphate => Thiamin monophosphate. Thiamin diphosphate + H2O <=> Thiamin monophosphate + Orthophosphate (R00615, EC 3.6.1.-). Catalysed by ribosome biogenesis GTPase / thiamine phosphate phosphatase: rsgA.
- Thiamin diphosphate => Thiamin triphosphate. Thiamin diphosphate + ADP <=> Thiamin triphosphate + AMP (R11319, EC 2.7.4.3). Catalysed by adenylate kinase: adk (SCRE_1741).
- [Enzyme]-cysteine + L-Cysteine => [Enzyme]-S-sulfanylcysteine. [Enzyme]-cysteine + L-Cysteine <=> [Enzyme]-S-sulfanylcysteine + L-Alanine (R07460, EC 2.8.1.7). Catalysed by cysteine desulfurase: csdA (SCRE_0717), SCRE_1010.
